Organism: Ruminiclostridium cellulolyticum H10, genome GCF_000022065.1 (Clostridia); 22 of 26 orthologous groups of one pathway present.

- AlaS, Alanyl-tRNA synthetase (COG0013; EC 6.1.1.7): CCEL_RS10605 (WP_015925542.1, 879 aa)
  tRNA(Ala) + L-alanine + ATP = L-alanyl-tRNA(Ala) + AMP + diphosphate
- AsnS, Aspartyl/asparaginyl-tRNA synthetase (COG0017; EC 6.1.1.22): CCEL_RS13020 (WP_015925989.1, 464 aa)
  tRNA(Asn) + L-asparagine + ATP = L-asparaginyl-tRNA(Asn) + AMP + diphosphate + H(+)
- ArgS, Arginyl-tRNA synthetase (COG0018; EC 6.1.1.19): CCEL_RS01425 (WP_012634737.1, 564 aa)
  tRNA(Arg) + L-arginine + ATP = L-arginyl-tRNA(Arg) + AMP + diphosphate
- AspS, Aspartyl-tRNA synthetase (COG0173; EC 6.1.1.12): CCEL_RS09855 (WP_015925398.1, 593 aa)
  tRNA(Asp) + L-aspartate + ATP = L-aspartyl-tRNA(Asp) + AMP + diphosphate
- CysS, Cysteinyl-tRNA synthetase (COG0215; EC 6.1.1.16): CCEL_RS16670 (WP_015926665.1, 461 aa)
  tRNA(Cys) + L-cysteine + ATP = L-cysteinyl-tRNA(Cys) + AMP + diphosphate
- GatA, Asp-tRNAAsn/Glu-tRNAGln amidotransferase A subunit or related amidase (COG0154; EC 6.3.5.7): CCEL_RS12345 (WP_015925855.1, 486 aa), CCEL_RS13405 (WP_015926061.1, 450 aa)
  L-glutamyl-tRNA(Gln) + L-glutamine + ATP + H2O = L-glutaminyl-tRNA(Gln) + L-glutamate + ADP + phosphate + H(+)
- GatB, Asp-tRNAAsn/Glu-tRNAGln amidotransferase B subunit (COG0064): CCEL_RS12350 (WP_015925856.1, 485 aa)
- GatC, Asp-tRNAAsn/Glu-tRNAGln amidotransferase C subunit (COG0721): CCEL_RS12340 (WP_015925854.1, 97 aa)
- GRS1, Glycyl-tRNA synthetase (COG0423; EC 6.1.1.14): CCEL_RS09040 (WP_015925254.1, 462 aa)
  tRNA(Gly) + glycine + ATP = glycyl-tRNA(Gly) + AMP + diphosphate
- HisS, Histidyl-tRNA synthetase (COG0124; EC 6.1.1.21): CCEL_RS09860 (WP_015925399.1, 442 aa)
  tRNA(His) + L-histidine + ATP = L-histidyl-tRNA(His) + AMP + diphosphate + H(+)
- IleS, Isoleucyl-tRNA synthetase (COG0060; EC 6.1.1.5): CCEL_RS09385 (WP_015925308.1, 929 aa)
  tRNA(Ile) + L-isoleucine + ATP = L-isoleucyl-tRNA(Ile) + AMP + diphosphate
- LeuS, Leucyl-tRNA synthetase (COG0495; EC 6.1.1.4): CCEL_RS17340 (WP_015926794.1, 814 aa)
  tRNA(Leu) + L-leucine + ATP = L-leucyl-tRNA(Leu) + AMP + diphosphate
- LysU, Lysyl-tRNA synthetase (class II) (COG1190; EC 6.1.1.6): CCEL_RS01970 (WP_012634844.1, 499 aa)
  tRNA(Lys) + L-lysine + ATP = L-lysyl-tRNA(Lys) + AMP + diphosphate
- MetG, Methionyl-tRNA synthetase (COG0143; EC 6.1.1.10): CCEL_RS01035 (WP_012634657.1, 678 aa), CCEL_RS05505 (WP_015924613.1, 654 aa)
  tRNA(Met) + L-methionine + ATP = L-methionyl-tRNA(Met) + AMP + diphosphate
- PheS, Phenylalanyl-tRNA synthetase alpha subunit (COG0016; EC 6.1.1.20): CCEL_RS07270 (WP_015924940.1, 343 aa)
  tRNA(Phe) + L-phenylalanine + ATP = L-phenylalanyl-tRNA(Phe) + AMP + diphosphate + H(+)
- PheT, Phenylalanyl-tRNA synthetase beta subunit (COG0072; EC 6.1.1.20): CCEL_RS07275 (WP_015924941.1, 793 aa)
  tRNA(Phe) + L-phenylalanine + ATP = L-phenylalanyl-tRNA(Phe) + AMP + diphosphate + H(+)
- ProS, Prolyl-tRNA synthetase (COG0442; EC 6.1.1.15): CCEL_RS01720 (WP_012634795.1, 478 aa)
  tRNA(Pro) + L-proline + ATP = L-prolyl-tRNA(Pro) + AMP + diphosphate
- SerS, Seryl-tRNA synthetase (COG0172; EC 6.1.1.11): CCEL_RS15965 (WP_015926531.1, 425 aa)
  (1) tRNA(Ser) + L-serine + ATP = L-seryl-tRNA(Ser) + AMP + diphosphate + H(+). (2) tRNA(Sec) + L-serine + ATP = L-seryl-tRNA(Sec) + AMP + diphosphate + H(+)
- TrpS, Tryptophanyl-tRNA synthetase (COG0180; EC 6.1.1.2): CCEL_RS07095 (WP_015924910.1, 336 aa)
  tRNA(Trp) + L-tryptophan + ATP = L-tryptophyl-tRNA(Trp) + AMP + diphosphate + H(+)
- TyrS, Tyrosyl-tRNA synthetase (COG0162; EC 6.1.1.1): CCEL_RS10525 (WP_015925528.1, 408 aa)
  tRNA(Tyr) + L-tyrosine + ATP = L-tyrosyl-tRNA(Tyr) + AMP + diphosphate + H(+)
- ThrS, Threonyl-tRNA synthetase (COG0441; EC 6.1.1.3): CCEL_RS06900 (WP_015924874.1, 635 aa), CCEL_RS06905 (WP_015924875.1, 645 aa), CCEL_RS07235 (WP_015924933.1, 552 aa)
  tRNA(Thr) + L-threonine + ATP = L-threonyl-tRNA(Thr) + AMP + diphosphate + H(+)
- ValS, Valyl-tRNA synthetase (COG0525; EC 6.1.1.9): CCEL_RS06010 (WP_015924708.1, 883 aa)
  tRNA(Val) + L-valine + ATP = L-valyl-tRNA(Val) + AMP + diphosphate
Not found in this genome: GlyS (COG0751), GlyQ (COG0752), LysS (COG1384), SepRS (COG2024)

Pathway or system: Aminoacyl-tRNA synthetases.
